One subsystem of AGORA2 Centipeda periodontii DSM 2778, a genome-scale metabolic model of Centipeda periodontii DSM 2778, version 2.01: 7 reactions and 5 genes.

1. Erythrose 4-phosphate dehydrogenase, EC 1.2.1.72
   D-Erythrose 4-phosphate + H2O + NAD+ <=> 4-Phospho-D-erythronate + 2 H+ + NADH  (cytosol)
   Genes: HMPREF9081_RS04155

2. Pyridoxine biosynthesis glutamine amidotransferase, EC 2.4.2.-
   Glyceraldehyde 3-phosphate + L-glutamine + D-ribulose 5-phosphate(2-) => L-glutamate + 3 H2O + H+ + phosphate + Pyridoxal 5-phosphate  (cytosol)

3. O-Phospho-4-hydroxy-L-threonine:2-oxoglutarate aminotransferase, EC 2.6.1.52
   L-glutamate + 2-Oxo-3-hydroxy-4-phosphobutanoate <=> 2-Oxoglutarate + O-Phospho-4-hydroxy-L-threonine  (cytosol)
   Genes: HMPREF9081_RS03260

4. 4-Hydroxy-L-threonine synthase, EC 4.2.3.1
   H2O + O-Phospho-4-hydroxy-L-threonine => 4-Hydroxy-L-threonine + phosphate  (cytosol)
   Genes: HMPREF9081_RS04605 or HMPREF9081_RS02015

5. Pyridoxamine Kinase, EC 2.7.1.35
   ATP + Pyridoxamine => ADP + H+ + Pyridoxamine 5-phosphate  (cytosol)
   Genes: HMPREF9081_RS05675

6. Pyridoxal Kinase, EC 2.7.1.35
   ATP + Pyridoxal => ADP + H+ + Pyridoxal 5-phosphate  (cytosol)
   Genes: HMPREF9081_RS05675

7. Pyridoxine Kinase, EC 2.7.1.35
   ATP + Pyridoxine => ADP + H+ + Pyridoxine 5-phosphate  (cytosol)
   Genes: HMPREF9081_RS05675

Genes: HMPREF9081_RS04605, HMPREF9081_RS02015, HMPREF9081_RS04155, HMPREF9081_RS03260, HMPREF9081_RS05675

Subsystem: Vitamin B6 metabolism